Glycolysis in Candidatus Heimdallarchaeota archaeon bin272

Genome GCA_020348965.1 (Asgardarchaeota); 13 of 18 orthologous groups present.

- Pgi, Glucose-6-phosphate isomerase (COG0166; EC 5.3.1.9): JSV04_07305 (UCE14976.1, 308 aa), JSV04_11030 (UCE12714.1, 374 aa)
  alpha-D-glucose 6-phosphate = beta-D-fructose 6-phosphate
- PfkA, 6-phosphofructokinase, ATP- or PPi-dependent (COG0205; EC 2.7.1.11;EC 2.7.1.90): JSV04_11365 (UCE12779.1, 388 aa)
  beta-D-fructose 6-phosphate + ATP = beta-D-fructose 1,6-bisphosphate + ADP + H(+); beta-D-fructose 6-phosphate + diphosphate = beta-D-fructose 1,6-bisphosphate + phosphate + H(+)
- RbsK, 6-phosphofructokinase, ribokinase family (COG0524; EC 2.7.1.11): JSV04_01050 (UCE13777.1, 324 aa), JSV04_01905 (UCE13944.1, 321 aa), JSV04_12830 (UCE13062.1, 328 aa), JSV04_14585 (UCE13396.1, 342 aa), JSV04_14855 (UCE13448.1, 321 aa)
  beta-D-fructose 6-phosphate + ATP = beta-D-fructose 1,6-bisphosphate + ADP + H(+)
- Fba, Fructose bisphosphate aldolase, class II (COG0191; EC 4.1.2.13): JSV04_15115 (UCE13498.1, 368 aa)
  beta-D-fructose 1,6-bisphosphate = D-glyceraldehyde 3-phosphate + dihydroxyacetone phosphate
- FbaB, Fructose bisphosphate aldolase, class IA (COG1830; EC 4.1.2.13): JSV04_05900 (UCE14712.1, 267 aa)
  beta-D-fructose 1,6-bisphosphate = D-glyceraldehyde 3-phosphate + dihydroxyacetone phosphate
- TpiA, Triosephosphate isomerase (COG0149; EC 5.3.1.1): JSV04_15095 (UCE13494.1, 280 aa)
  D-glyceraldehyde 3-phosphate = dihydroxyacetone phosphate
- GapA, Glyceraldehyde-3-phosphate dehydrogenase (COG0057; EC 1.2.1.12): JSV04_01915 (UCE13946.1, 336 aa), JSV04_08820 (UCE12291.1, 344 aa), JSV04_14590 (UCE13397.1, 368 aa)
  D-glyceraldehyde 3-phosphate + phosphate + NAD(+) = (2R)-3-phospho-glyceroyl phosphate + NADH + H(+)
- Pgk, 3-phosphoglycerate kinase (COG0126; EC 2.7.2.3): JSV04_11735 (UCE12849.1, 404 aa)
  (2R)-3-phosphoglycerate + ATP = (2R)-3-phospho-glyceroyl phosphate + ADP
- GpmA, Phosphoglycerate mutase, BPG-dependent (COG0588; EC 5.4.2.11): JSV04_01205 (UCE13807.1, 249 aa)
  (2R)-2-phosphoglycerate = (2R)-3-phosphoglycerate
- GpmI, Phosphoglycerate mutase, BPG-independent (COG0696; EC 5.4.2.12): JSV04_06590 (UCE14844.1, 531 aa)
  (2R)-2-phosphoglycerate = (2R)-3-phosphoglycerate
- ApgM, Phosphoglycerate mutase, BPG-independent, archaeal type (COG3635; EC 5.4.2.12): JSV04_05245 (UCE14585.1, 337 aa)
  (2R)-2-phosphoglycerate = (2R)-3-phosphoglycerate
- Eno, Enolase (COG0148; EC 4.2.1.11): JSV04_06745 (UCE14874.1, 423 aa)
  (2R)-2-phosphoglycerate = phosphoenolpyruvate + H2O
- PykF, Pyruvate kinase (COG0469; EC 2.7.1.40): JSV04_01995 (UCE13962.1, 490 aa)
  pyruvate + ATP = phosphoenolpyruvate + ADP + H(+)
Not found in this genome: Glk (COG0837), Hxk (COG5026), OxdD (COG2140), Pfk2 (COG4809), Fba1 (COG3588)
